Galactose metabolism in Paraburkholderia xenovorans LB400

Class: Carbohydrate metabolism. Proteins placed by automatic annotation (unreviewed entries).

Member: UDP-glucose 4-epimerase (EC 5.1.3.2). Genes: Bxe_A3705 (Q144F5)
  UDP-alpha-D-glucose = UDP-alpha-D-galactose [RHEA:22168]
